MapMan bin: Amino acid metabolism > biosynthesis > pyruvate family > alanine
Species: Populus trichocarpa
Database: MapMan bin assignment (PLAZA 5.0)
Identifier: 4.1.3.1
Parent bin: Amino acid metabolism > biosynthesis > pyruvate family
Child terms with annotated genes: Amino acid metabolism > biosynthesis > pyruvate family > alanine > alanine aminotransferase (2)

Amino acid metabolism > biosynthesis > pyruvate family > alanine > alanine aminotransferase (2):
LOC7461955 LOC18094672
